L-threonine degradation via oxydo-reductase pathway in Streptomyces cacaoi

Class: Amino-acid degradation. Proteins placed by automatic annotation (unreviewed entries).

Sub-pathway: glycine from L-threonine
Step 1 of 2: L-threonine 3-dehydrogenase (EC 1.1.1.103). Genes: tdh (SCA03_65090, A0A4Y3RAT0)
  L-threonine + NAD(+) = (2S)-2-amino-3-oxobutanoate + NADH + H(+) [RHEA:13161]
Step 2 of 2: glycine C-acetyltransferase (EC 2.3.1.29). Genes: kbl (SCA03_65100, A0A4Y3R9B0)
  glycine + acetyl-CoA = (2S)-2-amino-3-oxobutanoate + CoA [RHEA:20736]
